Growth and developmental processes

Organism: Malus domestica
Source: Plant Reactome R-MDO-9030769; GO: developmental process (GO:0032502)

Inferred computationally, by protein orthology, from the curated rice pathway; names of forms and residue numbers follow that pathway's proteins.

Child pathways:
- Reproductive structure development
- Vegetative structure development

Members (sub-pathways included) (272): ARF1, ARF3, ARF4, ARF6, AUX/IAA7.1, CAMTA1, CIPK09, GBSSIb, IAA11, IAA24, IAA4, LAX2, LOC103400120, LOC103400576, LOC103400651, LOC103400665, LOC103401294, LOC103401608, LOC103401766, LOC103401869, LOC103401960, LOC103402206, LOC103402284, LOC103402598, LOC103402956, LOC103403116, LOC103403117, LOC103403380, LOC103403711, LOC103403811, LOC103404145, LOC103404672, LOC103404713, LOC103404909, LOC103405139, LOC103405902, LOC103406319, LOC103407117, LOC103408484, LOC103409560, LOC103410048, LOC103410084, LOC103410573, LOC103410939, LOC103411497, LOC103411653, LOC103411777, LOC103413394, LOC103413523, LOC103414334, LOC103414780, LOC103414783, LOC103415097, LOC103415254, LOC103415390, LOC103416152, LOC103419028, LOC103419276, LOC103419284, LOC103419711, LOC103420788, LOC103420869, LOC103421031, LOC103421759, LOC103421892, LOC103422932, LOC103423582, LOC103423949, LOC103424236, LOC103424476, LOC103425068, LOC103425705, LOC103425753, LOC103426468, LOC103427878, LOC103428091, LOC103428128, LOC103428162, LOC103428175, LOC103428182, LOC103428414, LOC103428764, LOC103429037, LOC103429042, LOC103429937, LOC103430692, LOC103430782, LOC103431298, LOC103431559, LOC103431771, LOC103431926, LOC103432099, LOC103432113, LOC103432236, LOC103432494, LOC103432573, LOC103432787, LOC103432888, LOC103433022, LOC103433249, LOC103433255, LOC103433893, LOC103434190, LOC103434343, LOC103434344, LOC103434391, LOC103435181, LOC103435229, LOC103435301, LOC103435388, LOC103435680, LOC103435725, LOC103435765, LOC103436034, LOC103436065, LOC103436984, LOC103437483, LOC103437777, LOC103439907, LOC103440004, LOC103440203, LOC103440384, LOC103440434, LOC103440513, LOC103440783, LOC103441105, LOC103442093, LOC103442169, LOC103442471, LOC103442522, LOC103443229, LOC103443655, LOC103443865, LOC103443962, LOC103444443, LOC103445255, LOC103446012, LOC103446058, LOC103446386, LOC103446482, LOC103446754, LOC103447007, LOC103447778, LOC103447833, LOC103448115, LOC103448413, LOC103448461, LOC103448474, LOC103448795, LOC103448911, LOC103449035, LOC103449113, LOC103449142, LOC103449655, LOC103449758, LOC103449803, LOC103449872, LOC103450052, LOC103450145, LOC103450396, LOC103450465, LOC103450883, LOC103451174, LOC103451341, LOC103451436, LOC103451653, LOC103451899, LOC103452092, LOC103452851, LOC103453036, LOC103453087, LOC103453547, LOC103453638, LOC103453826, LOC103454268, LOC103454831, LOC103454892, LOC103455451, LOC103455629, LOC103455943, LOC103456344, LOC114819105, LOC114819144, LOC114820093, LOC114820117, LOC114820575, LOC114820666, LOC114820749, LOC114821340, LOC114821688, LOC114822349, LOC114822542, LOC114824004, LOC114824842, LOC114826430, LOC114826596, LOC114826978, LOC114827581, LOC139188433, MD02G0047800, MD02G0120500, MD02G0143100, MD03G0049900, MD03G0099400, MD03G0111700, MD03G0171700, MD03G0220000, MD03G0224400, MD04G0000200, MD04G0063100, MD04G0117000, MD04G0176800, MD04G0193700, MD05G0058200, MD05G0072100, MD05G0260400, MD05G0262900, MD05G0286900, MD05G0290900, MD06G0015900, MD06G0023500, MD06G0054300, MD06G0097700, MD06G0170500, MD07G0077900, MD07G0143600, MD08G0128100, MD08G0156400, MD08G0179100, MD08G0206500, MD09G0172500, MD10G0067600, MD10G0111200, MD10G0153900, MD10G0177400, MD10G0265800, MD10G0273900, MD10G0280300, MD11G0123800, MD11G0242600, MD12G0093300, MD12G0132000, MD12G0202600, MD13G0097600, MD13G0179900, MD13G0196300, MD13G0238500, MD14G0032600, MD14G0044400, MD15G0112900, MD15G0115600, MD15G0130500, MD15G0167900, MD15G0185100, MD15G0242700, MD15G0321400, MD15G0344200, MD16G0135700, MD16G0135800, MD16G0164600, MD16G0196400, MD16G0197500, MD17G0047100, MD17G0091000, MD17G0106600, MD17G0114900, MD17G0150200, MD17G0201300, PIN10, PIN7, SPL4, VRN2-2